MapMan bin: RNA biosynthesis > organelle machinery > RNA polymerase activities > plastid-encoded RNA polymerase (PEP) complex > core components > core component RpoA
Species: Brassica napus
Database: MapMan bin assignment (PLAZA 5.0)
Identifier: 15.6.1.2.1.1
Parent bin: RNA biosynthesis > organelle machinery > RNA polymerase activities > plastid-encoded RNA polymerase (PEP) complex > core components

Genes assigned to this bin (2):
- C02p60150
- BNapus_Darmor_BZH_scaffold_253p00330
